Organism: Eucalyptus grandis
Source: MapMan bin assignment (MapMan 3, Phytozome 201)

Genes assigned to this bin (1):
- lycopene

MapMan bin: secondary metabolism > isoprenoids > carotenoids > lycopene
Identifier: 16.1.4.1003
Parent bin: secondary metabolism > isoprenoids > carotenoids
